N-acetylneuraminate degradation in Mycolicibacterium obuense

Class: Amino-sugar metabolism. Proteins placed by automatic annotation (unreviewed entries).

Sub-pathway: D-fructose 6-phosphate from N-acetylneuraminate
Step 5 of 5: glucosamine-6-phosphate deaminase (EC 3.5.99.6). Genes: nagB (WN67_25975, A0A0M2JQ35)
  alpha-D-glucosamine 6-phosphate + H2O = beta-D-fructose 6-phosphate + NH4(+) [RHEA:12172]
